One subsystem of EMBL GEMs Rhodococcus rhodnii NBRC 100604, a genome-scale metabolic model of Rhodococcus rhodnii NBRC 100604: 6 reactions and 7 genes.
The model file names no subsystems; reactions are grouped by the subsystem or pathway that their identifiers have in BiGG, VMH, KEGG or MetaCyc, so a group may be only a fragment of its pathway.

- ATP + Coenzyme A + Hexadecanoate (n-C16:0) → AMP + Palmitoyl-CoA (n-C16:0CoA) + Diphosphate in the cytosol. Fatty acid  CoA ligase  hexadecanoate (EC 6.2.1.3), encoded by WP_010836567.1 or WP_010837256.1 or WP_010837369.1 or WP_010837541.1 or WP_010839735.1 or WP_040774852.1.
- ATP + Coenzyme A + Hexadecenoate (n-C16:1) → AMP + Hexadecenoyl-CoA (n-C16:1CoA) + Diphosphate in the cytosol. Fatty acid  CoA ligase  hexadecenoate, encoded by WP_010837256.1 or WP_010837541.1 or WP_010839735.1 or WP_040774852.1.
- ATP + Coenzyme A + Octadecanoate (n-C18:0) → AMP + Diphosphate + Stearoyl-CoA (n-C18:0CoA) in the cytosol. Fatty acid  CoA ligase  octadecanoate (EC 6.2.1.3), encoded by WP_040774852.1.
- ATP + Coenzyme A + Octadecenoate (n-C18:1) → AMP + Octadecenoyl-CoA (n-C18:1CoA) + Diphosphate in the cytosol. Fatty acid  CoA ligase  octadecenoate, encoded by WP_010836178.1 or WP_010837256.1 or WP_010837541.1 or WP_010839735.1 or WP_040774852.1.
- ATP + Coenzyme A + Arachidic acid → AMP + Diphosphate + Arachidyl coenzyme A in the cytosol. Fatty-acid--CoA ligase, encoded by WP_040774852.1.
- ATP + Coenzyme A + Octanoate (n-C8:0) → AMP + Octanoyl-CoA (n-C8:0CoA) + Diphosphate in the cytosol. Fatty-acid--CoA ligase (octanoate) (EC 6.2.1.3), encoded by WP_040774852.1.

Subsystem: Fatty acid activation